# alpha-Linolenic acid metabolism - Micrococcus yunnanensis
KEGG pathway myu00592
Organism: Micrococcus yunnanensis (Prokaryotes > Bacteria > Actinomycetota > Micrococcus)
Projected from a reference pathway through KEGG orthologs, so not all of it need apply to this organism.
Only part of this genome's gene assignments is listed here.
Class: Metabolism > Lipid metabolism

[Reactions]
* OPC8-CoA => trans-2-Enoyl-OPC8-CoA. OPC8-CoA + FAD <=> trans-2-Enoyl-OPC8-CoA + FADH2 (R07888, EC 1.3.3.6). Catalysed by acyl-CoA oxidase: M8233_05540.
* 3-Oxo-OPC8-CoA => OPC6-CoA. OPC6-CoA + Acetyl-CoA <=> CoA + 3-Oxo-OPC8-CoA (R07891, EC 2.3.1.16). Catalysed by acetyl-CoA acyltransferase: M8233_09270.
* OPC6-CoA => trans-2-Enoyl-OPC6-CoA. OPC6-CoA + FAD <=> trans-2-Enoyl-OPC6-CoA + FADH2 (R07892, EC 1.3.3.6). Catalysed by acyl-CoA oxidase: M8233_05540.
* 3-Oxo-OPC6-CoA => OPC4-CoA. OPC4-CoA + Acetyl-CoA <=> CoA + 3-Oxo-OPC6-CoA (R07895, EC 2.3.1.16). Catalysed by acetyl-CoA acyltransferase: M8233_09270.
* OPC4-CoA => trans-2-Enoyl-OPC4-CoA. OPC4-CoA + FAD <=> trans-2-Enoyl-OPC4-CoA + FADH2 (R07896, EC 1.3.3.6). Catalysed by acyl-CoA oxidase: M8233_05540.
* 3-Oxo-OPC4-CoA => (+)-7-Isojasmonic acid CoA. (+)-7-Isojasmonic acid CoA + Acetyl-CoA <=> CoA + 3-Oxo-OPC4-CoA (R07899, EC 2.3.1.16). Catalysed by acetyl-CoA acyltransferase: M8233_09270.
